Photosynthesis > photophosphorylation > cytochrome b6/f complex > assembly > CCS cytochrome f/c6 maturation system (system II) > assembly factor (Ccs1/CcsB)
Triticum dicoccoides, MapMan bin assignment (PLAZA 5.0)

Identifier: 1.1.2.9.2.2
Parent bin: Photosynthesis > photophosphorylation > cytochrome b6/f complex > assembly > CCS cytochrome f/c6 maturation system (system II)

Genes assigned to this bin (2):
- LOC119303291 (cytochrome c biogenesis protein CCS1, chloroplastic-like)
- TRIDC5BG063000
